(R)-pantothenate biosynthesis in Pseudarthrobacter siccitolerans

Class: Cofactor biosynthesis. Proteins placed by automatic annotation (unreviewed entries).

Sub-pathway: (R)-pantoate from 3-methyl-2-oxobutanoate
Step 1 of 2: 3-methyl-2-oxobutanoate hydroxymethyltransferase (EC 2.1.2.11). Genes: panB (ARTSIC4J27_2603, A0A024H3P3)
  (6R)-5,10-methylene-5,6,7,8-tetrahydrofolate + 3-methyl-2-oxobutanoate + H2O = 2-dehydropantoate + (6S)-5,6,7,8-tetrahydrofolate [RHEA:11824]
Step 2 of 2: 2-dehydropantoate 2-reductase (EC 1.1.1.169). Genes: panE (ARTSIC4J27_3191, A0A024H646)
  (R)-pantoate + NADP(+) = 2-dehydropantoate + NADPH + H(+) [RHEA:16233]

Sub-pathway: beta-alanine from L-aspartate
Step 1 of 1: aspartate 1-decarboxylase (EC 4.1.1.11). Genes: panD (ARTSIC4J27_42, A0A024GWA3)
  L-aspartate + H(+) = beta-alanine + CO2 [RHEA:19497]

Sub-pathway: (R)-pantothenate from (R)-pantoate and beta-alanine
Step 1 of 1: pantoate--beta-alanine ligase (AMP-forming) (EC 6.3.2.1). Genes: panC (ARTSIC4J27_3925, A0A024H7G6)
  (R)-pantoate + beta-alanine + ATP = (R)-pantothenate + AMP + diphosphate + H(+) [RHEA:10912]
